EMBL GEMs Microbispora rosea ATCC 12950: Xylan Metabolism
Organism: Microbispora rosea ATCC 12950
6 reactions and 5 genes.
The model file names no subsystems; reactions are grouped by the subsystem or pathway that their identifiers have in BiGG, VMH, KEGG or MetaCyc, so a group may be only a fragment of its pathway.

1. Alpha-glucuronidase, de-branching xylan (GLCURS1)
   H2O + Xylan (4 backbone units, 1 glcur side chain) <-> D-Glucuronate + Xylotetraose  (cytosol)
   Genes: WP_083744757.1

2. Exo-xylosidase (XYLOS1)
   3 H2O + Xylotetraose <-> 4 D-Xylose  (cytosol)
   Genes: WP_076433358.1 or WP_076438529.1

3. Exo-xylosidase (XYLOS2)
   2 H2O + Xylotriose <-> 3 D-Xylose  (cytosol)
   Genes: WP_076433358.1 or WP_076438529.1

4. Exo-xylosidase (XYLOS3)
   H2O + Xylobiose <-> 2 D-Xylose  (cytosol)
   Genes: WP_076433358.1 or WP_076438529.1

5. Xylanase (endo-acting) (extracellular) (XYL2e)
   H2O + Xylan (12 backbone units, 3 glcur side chain) -> Xylan (4 backbone units, 1 glcur side chain) + Xylan (8 backbone units, 2 glcur side chain)  (extracellular space)
   Genes: WP_076437284.1 or WP_076443283.1

6. Xylanase (endo-acting) (extracellular) (XYLe)
   H2O + Xylan (8 backbone units, 2 glcur side chain) -> 2 Xylan (4 backbone units, 1 glcur side chain)  (extracellular space)
   Genes: WP_076437284.1 or WP_076443283.1